LPS lipid A biosynthesis in Candidatus Kinetoplastidibacterium kentomonadis

Class: Bacterial outer membrane biogenesis. Proteins placed by automatic annotation (unreviewed entries).

Member: UDP-N-acetylglucosamine diphosphorylase (EC 2.7.7.23); glucosamine-1-phosphate N-acetyltransferase (EC 2.3.1.157). Genes: glmU (CKSOR_00037, A0A3S7J926)
  N-acetyl-alpha-D-glucosamine 1-phosphate + UTP + H(+) = UDP-N-acetyl-alpha-D-glucosamine + diphosphate [RHEA:13509]
  alpha-D-glucosamine 1-phosphate + acetyl-CoA = N-acetyl-alpha-D-glucosamine 1-phosphate + CoA + H(+) [RHEA:13725]
